AMP biosynthesis via salvage pathway in Caenorhabditis tropicalis

Class: Purine metabolism. Proteins placed by automatic annotation (unreviewed entries).

Sub-pathway: AMP from adenine
Step 1 of 1: adenine phosphoribosyltransferase (EC 2.4.2.7). Genes: A0A1I7U5W5
  AMP + diphosphate = 5-phospho-alpha-D-ribose 1-diphosphate + adenine [RHEA:16609]

Sub-pathway: AMP from adenosine
Step 1 of 1: adenosine kinase (EC 2.7.1.20). Genes: A0A1I7UCU7
  adenosine + ATP = AMP + ADP + H(+) [RHEA:20824]
